Organism: Pelodiscus sinensis. Proteins placed by automatic annotation (unreviewed entries).

Member: [heparan sulfate]-glucosamine N-sulfotransferase (EC 2.8.2.8). Genes: ENSPSIG00000007687.1 (K7FKF2)
  alpha-D-glucosaminyl-[heparan sulfate](n) + 3'-phosphoadenylyl sulfate = N-sulfo-alpha-D-glucosaminyl-[heparan sulfate](n) + adenosine 3',5'-bisphosphate + 2 H(+) [RHEA:21980]
Member: protein xylosyltransferase (EC 2.4.2.26). Genes: ENSPSIG00000006363.1 (K7FGB2), ENSPSIG00000007632.1 (K7FK83)
  L-seryl-[protein] + UDP-alpha-D-xylose = 3-O-(beta-D-xylosyl)-L-seryl-[protein] + UDP + H(+) [RHEA:50192]
Other members. Genes: ENSPSIG00000010254.1 (K7FTU5), ENSPSIG00000010606.1 (K7FV41), ENSPSIG00000014960.1 (K7G968)

Pathway: heparan sulfate biosynthesis (glycan metabolism) in Pelodiscus sinensis.
